One subsystem of EMBL GEMs Actinopolymorpha singaporensis DSM 22024, a genome-scale metabolic model of Actinopolymorpha singaporensis DSM 22024: 4 reactions.
The model file names no subsystems; reactions are grouped by the subsystem or pathway that their identifiers have in BiGG, VMH, KEGG or MetaCyc, so a group may be only a fragment of its pathway.

1. Galactosyltransferase LPS O antigen biosynthesis
   Undecaprenyl phosphate + UDPgalactose → UMP + Undecaprenyl-diphosphate-galactose  (cytosol)

2. Rhamnosyl transferase LPS O antigen biosynthesis
   DTDP-L-rhamnose + Undecaprenyl-diphosphate-galactose → DTDP + H+ + Undecaprenyl-diphosphate-galactose-rhamnose  (cytosol)

3. Mannosyl transferase LPS O antigen biosynthesis
   GDP-D-mannose + Undecaprenyl-diphosphate-galactose-rhamnose → GDP + H+ + Undecaprenyl-diphosphate-galactose-rhamnose-mannose  (cytosol)

4. Abequosyl transferase LPS O antigen biosynthesis
   Undecaprenyl-diphosphate-galactose-rhamnose-mannose + CDP-abequose → CDP + H+ + Undecaprenyl diphosphate galactose-rhamnose-mannose-abequose  (cytosol)

Subsystem: Lipopolysaccharide Biosynthesis / Recycling